Peptidyl-diphthamide biosynthesis in Lachancea fermentati

Class: Protein modification. Proteins placed by automatic annotation (unreviewed entries).

Member: 2-(3-amino-3-carboxypropyl)histidine synthase (EC 2.5.1.108). Genes: LAFE_0E11276G (A0A1G4MDM7)
  L-histidyl-[translation elongation factor 2] + S-adenosyl-L-methionine = 2-[(3S)-amino-3-carboxypropyl]-L-histidyl-[translation elongation factor 2] + S-methyl-5'-thioadenosine + H(+) [RHEA:36783]
Member: diphthine methyl ester synthase (EC 2.1.1.314). Genes: LAFE_0F09340G (A0A1G4MFC5)
  2-[(3S)-amino-3-carboxypropyl]-L-histidyl-[translation elongation factor 2] + 4 S-adenosyl-L-methionine = diphthine methyl ester-[translation elongation factor 2] + 4 S-adenosyl-L-homocysteine + 3 H(+) [RHEA:42652]
Member. Genes: LAFE_0B01442G (A0A1G4M7M2)
  [3Fe-4S](1+)-[protein] + Fe(2+)-[Dph3] = [3Fe-4S](0)-[protein] + Fe(3+)-[Dph3] [RHEA:71235]
  2 [3Fe-4S](0)-[protein] + 2 Fe(2+)-[Dph3] + NADH = 2 [4Fe-4S](1+)-[protein] + 2 [Dph3] + NAD(+) + H(+) [RHEA:71239]
Other members. Genes: LAFE_0A02938G (A0A1G4M6W4), LAFE_0G02982G (A0A1G4MH66)
